A KEGG organism pathway
Organism: Nitrosospira lacus (Prokaryotes > Bacteria > Betaproteobacteria > Nitrosospira)
Projected from a reference pathway through KEGG orthologs, so not all of it need apply to this organism.

Reactions
- 3-Oxo-OPC8-CoA => OPC6-CoA. OPC6-CoA + Acetyl-CoA <=> CoA + 3-Oxo-OPC8-CoA (R07891, EC 2.3.1.16). Catalysed by acetyl-CoA acyltransferase: EBAPG3_002370.
- 3-Oxo-OPC6-CoA => OPC4-CoA. OPC4-CoA + Acetyl-CoA <=> CoA + 3-Oxo-OPC6-CoA (R07895, EC 2.3.1.16). Catalysed by acetyl-CoA acyltransferase: EBAPG3_002370.
- 3-Oxo-OPC4-CoA => (+)-7-Isojasmonic acid CoA. (+)-7-Isojasmonic acid CoA + Acetyl-CoA <=> CoA + 3-Oxo-OPC4-CoA (R07899, EC 2.3.1.16). Catalysed by acetyl-CoA acyltransferase: EBAPG3_002370.

Name of this pathway: alpha-Linolenic acid metabolism - Nitrosospira lacus
KEGG pathway nlc00592
Class: Metabolism > Lipid metabolism
